L-kynurenine degradation in Aggregatimonas sangjinii

Class: Amino-acid degradation. Proteins placed by automatic annotation (unreviewed entries).

Sub-pathway: L-alanine and anthranilate from L-kynurenine
Step 1 of 1: kynureninase (EC 3.7.1.3). Genes: kynU (FGM00_03070, A0A5B7SKS9)
  3-hydroxy-L-kynurenine + H2O = 3-hydroxyanthranilate + L-alanine + H(+) [RHEA:25143]
  L-kynurenine + H2O = anthranilate + L-alanine + H(+) [RHEA:16813]
